EMBL GEMs Chlamydia muridarum str Nigg: Arginine and proline metabolism
Organism: Chlamydia muridarum str Nigg
3 reactions and 2 genes.
The model file names no subsystems; reactions are grouped by the subsystem or pathway that their identifiers have in BiGG, VMH, KEGG or MetaCyc, so a group may be only a fragment of its pathway.

1. Aminopeptidase (pro-gly) (AMPTASEPG)
   H2O + L-Prolinylglycine -> Glycine + L-Proline  (cytosol)
   Genes: WP_010230133.1

2. Arginine decarboxylase (ARGDC), EC 4.1.1.19
   L-Arginine + H+ -> Agmatine + CO2  (cytosol)
   Genes: WP_010231121.1

3. Ornithine cyclodeaminase (ORNCD), EC 4.3.1.12
   Ornithine -> Ammonium + L-Proline  (cytosol)